L-cysteine biosynthesis in Coniosporium apollinis CBS 100218

Class: Amino-acid biosynthesis. Proteins placed by automatic annotation (unreviewed entries).

Sub-pathway: L-cysteine from L-homocysteine and L-serine
Step 1 of 2: cystathionine beta-synthase (EC 4.2.1.22). Genes: W97_05389 (R7YWX6)
  L-homocysteine + L-serine = L,L-cystathionine + H2O [RHEA:10112]
